A KEGG organism pathway
Organism: Costertonia aggregata (Prokaryotes > Bacteria > Bacteroidota > Costertonia)
Genes are placed on KEGG's reference pathway by orthology. The organism may not use every step.

## Reactions
OPC8-CoA => trans-2-Enoyl-OPC8-CoA. OPC8-CoA + FAD <=> trans-2-Enoyl-OPC8-CoA + FADH2 (R07888, EC 1.3.3.6). Catalysed by acyl-CoA oxidase: HYG79_04070.
3-Oxo-OPC8-CoA => OPC6-CoA. OPC6-CoA + Acetyl-CoA <=> CoA + 3-Oxo-OPC8-CoA (R07891, EC 2.3.1.16). Catalysed by acetyl-CoA acyltransferase: HYG79_00855.
OPC6-CoA => trans-2-Enoyl-OPC6-CoA. OPC6-CoA + FAD <=> trans-2-Enoyl-OPC6-CoA + FADH2 (R07892, EC 1.3.3.6). Catalysed by acyl-CoA oxidase: HYG79_04070.
3-Oxo-OPC6-CoA => OPC4-CoA. OPC4-CoA + Acetyl-CoA <=> CoA + 3-Oxo-OPC6-CoA (R07895, EC 2.3.1.16). Catalysed by acetyl-CoA acyltransferase: HYG79_00855.
OPC4-CoA => trans-2-Enoyl-OPC4-CoA. OPC4-CoA + FAD <=> trans-2-Enoyl-OPC4-CoA + FADH2 (R07896, EC 1.3.3.6). Catalysed by acyl-CoA oxidase: HYG79_04070.
3-Oxo-OPC4-CoA => (+)-7-Isojasmonic acid CoA. (+)-7-Isojasmonic acid CoA + Acetyl-CoA <=> CoA + 3-Oxo-OPC4-CoA (R07899, EC 2.3.1.16). Catalysed by acetyl-CoA acyltransferase: HYG79_00855.
Phosphatidylcholine => (9Z,12Z,15Z)-Octadecatrienoic acid. Phosphatidylcholine + H2O <=> 1-Acyl-sn-glycero-3-phosphocholine + (9Z,12Z,15Z)-Octadecatrienoic acid (R07859, EC 3.1.1.4). Catalysed by phospholipase A1/A2: HYG79_06300.
Phosphatidylcholine => (9Z,12Z,15Z)-Octadecatrienoic acid. Phosphatidylcholine + H2O <=> 2-Acyl-sn-glycero-3-phosphocholine + (9Z,12Z,15Z)-Octadecatrienoic acid (R07860, EC 3.1.1.32). Catalysed by phospholipase A1/A2: HYG79_06300.

This pathway is alpha-Linolenic acid metabolism - Costertonia aggregata.
KEGG pathway cagg00592
Class: Metabolism > Lipid metabolism
